Pseudomonas trivialis IHBB745
=============================

Carbohydrate-active enzymes of this genome, by CAZy family (locus or protein name [GenBank protein]).
Taxonomy ID: 200450
Lineage: cellular organisms; Bacteria; Pseudomonadati; Pseudomonadota; Gammaproteobacteria; Pseudomonadales; Pseudomonadaceae; Pseudomonas; Pseudomonas fluorescens group
Glycoside Hydrolases (GH) in 38 proteins; GlycosylTransferases (GT) in 44 proteins; Polysaccharide Lyases (PL) in 4 proteins; Carbohydrate Esterases (CE) in 5 proteins; Carbohydrate-Binding Modules (CBM) in 7 proteins

GH3
  AA957_24495 [AKS09142.1]
  AA957_06300 [AKS05724.1]
  AA957_07125 [AKS05881.1]
GH8
  AA957_12575 [AKS10166.1]
GH13
  AA957_01450 [AKS04835.1]
  AA957_01455 [AKS04836.1]
  AA957_28695 [AKS09924.1]
  AA957_28245 [AKS09844.1]
GH15
  AA957_04420 [AKS05386.1]
GH17
  AA957_05170 [AKS05515.1]
GH17+GT2
  AA957_07810 [AKS06013.1]
GH19
  AA957_08170 [AKS06080.1]
  AA957_28530 [AKS09896.1]
GH23
  AA957_06365 [AKS05736.1]
  AA957_19705 [AKS08256.1]
  AA957_05675 [AKS05609.1]
  AA957_21810 [AKS10224.1]
GH23+CBM50+CBM50
  AA957_02030 [AKS04940.1]
GH28
  AA957_24405 [AKS09124.1]
GH39
  AA957_04490 [AKS05398.1]
GH50
  AA957_07485 [AKS05948.1]
GH68
  AA957_03125 [AKS05144.1]
GH73
  AA957_22555 [AKS08796.1]
GH77
  AA957_28250 [AKS09845.1]
GH102
  AA957_16480 [AKS07651.1]
GH103
  AA957_18005 [AKS07935.1]
  AA957_18040 [AKS07942.1]
GH166+CE21
  AA957_12950 [AKS06980.1]
GH186
  AA957_08060 (MdoD) [AKS06059.1]
  AA957_12215 [AKS10162.1]
GHnc
  AA957_03760 [AKS05264.1]
  AA957_27175 [AKS09640.1]
  AA957_21350 [AKS08562.1]
  AA957_18010 [AKS07936.1]
GT2
  AA957_04470 [AKS05395.1]
  AA957_11915 [AKS06792.1]
  AA957_09050 [AKS06248.1]
  AA957_00405 [AKS04646.1]
  AA957_13685 [AKS07119.1]
  AA957_12210 [AKS06849.1]
  AA957_12585 [AKS06917.1]
  AA957_28215 [AKS09838.1]
  AA957_26890 [AKS09585.1]
  AA957_29335 [AKS10041.1]
  AA957_05820 [AKS10124.1]
GT4
  AA957_04500 [AKS05400.1]
  AA957_12925 [AKS06975.1]
  AA957_04495 [AKS05399.1]
  AA957_19185 [AKS08157.1]
  AA957_11710 [AKS06751.1]
  AA957_05800 [AKS05633.1]
  AA957_04485 [AKS05397.1]
  AA957_11755 [AKS06760.1]
  AA957_11685 [AKS06746.1]
  AA957_26870 [AKS09581.1]
  AA957_26905 [AKS09588.1]
  AA957_26880 [AKS09583.1]
GT5
  AA957_28260 [AKS10268.1]
GT9
  AA957_11765 [AKS06762.1]
  AA957_11760 [AKS06761.1]
GT19
  AA957_07690 [AKS05989.1]
GT28
  AA957_09265 (MurG) [AKS06290.1]
GT30
  AA957_11620 [AKS06733.1]
GT35
  AA957_12340 [AKS06872.1]
GT51
  AA957_12050 [AKS06818.1]
  AA957_16180 (MtgA) [AKS07592.1]
  AA957_18850 [AKS08096.1]
  AA957_14550 [AKS07279.1]
  AA957_10925 [AKS10156.1]
GT73
  AA957_24325 (fragment) [AKS10239.1]
GT83
  AA957_29320 [AKS10038.1]
  AA957_24955 [AKS09229.1]
GT104
  AA957_05555 [AKS05587.1]
GT119
  AA957_09270 [AKS06291.1]
  AA957_18000 [AKS10197.1]
GT121
  AA957_11675 [AKS06744.1]
GTnc
  AA957_01520 [AKS04847.1]
PL1
  AA957_03130 [AKS05145.1]
  AA957_24350 (fragment) [AKS09113.1]
PL5
  AA957_09080 (AlgL) [AKS06253.1]
PL7
  AA957_16555 [AKS07666.1]
CE4
  AA957_23020 [AKS08881.1]
CE4+GH153
  AA957_13690 (PgaB) [AKS07120.1]
CE9
  AA957_19740 [AKS08262.1]
CE11
  AA957_09235 [AKS06284.1]
CBM48+GH13
  AA957_01445 [AKS04834.1]
  AA957_28235 [AKS09842.1]
  AA957_28255 [AKS09846.1]
CBM50
  AA957_13050 [AKS07000.1]
  AA957_11490 [AKS06708.1]
  AA957_07605 [AKS05972.1]